16bestgem Ascophyllum nodosum MALE: arachidonate biosynthesis IV (8-detaturase, lower eukaryotes)
Organism: Ascophyllum nodosum
4 reactions and 16 genes.

- malonyl-CoA + linoleoyl-CoA + H+ → (11Z,14Z)-3-oxoicosadienoyl-CoA + CO2 + CoA in the cytosol. RXN-16094, encoded by (A_nodosum_M_contig828_2_2) or (A_nodosum_M_contig213_13_1) or (A_nodosum_M_contig1903_17_2) or (A_nodosum_M_contig847_27_1) or (A_nodosum_M_contig1810_9_1 and A_nodosum_M_contig1810_2_8) or (A_nodosum_M_contig2872_8_1) or (A_nodosum_M_contig6784_3_1).
- (11Z,14Z)-3-oxoicosadienoyl-CoA + NADPH + H+ → (3R,11Z,14Z)-3-hydroxyicosadienoyl-CoA + NADP+ in the cytosol. RXN-16095, encoded by (A_nodosum_M_contig13_6_1) or (A_nodosum_M_contig30_68_2).
- (3R,11Z,14Z)-3-hydroxyicosadienoyl-CoA → (2E,11Z,14Z)-icosatrienoyl-CoA + H2O in the cytosol. RXN-16096, encoded by (A_nodosum_M_contig180_38_1) or (A_nodosum_M_contig620_3_1) or (A_nodosum_M_contig2527_1_1 and A_nodosum_M_contig4290_4_1).
- (2E,11Z,14Z)-icosatrienoyl-CoA + NADPH + H+ → (11Z,14Z)-icosadienoyl-CoA + NADP+ in the cytosol. RXN-16097, encoded by (A_nodosum_M_contig1765_12_7) or (A_nodosum_M_contig23_82_2).